Valine, leucine and isoleucine degradation - Chlamydia trachomatis A2497
KEGG pathway cra00280
Organism: Chlamydia trachomatis A2497 (Prokaryotes > Bacteria > Chlamydiota > Chlamydia)
Genes are placed on KEGG's reference pathway by orthology. The organism may not use every step.
Class: Metabolism > Amino acid metabolism

Reactions:
* 4-Methyl-2-oxopentanoate + Thiamin diphosphate => 3-Methyl-1-hydroxybutyl-ThPP. 4-Methyl-2-oxopentanoate + Thiamin diphosphate <=> 3-Methyl-1-hydroxybutyl-ThPP + CO2 (R07601, EC 1.2.4.4). Catalysed by 2-oxoisovalerate dehydrogenase E1 component: CTO_0369.
* 3-Methyl-1-hydroxybutyl-ThPP + Enzyme N6-(lipoyl)lysine <=> [Dihydrolipoyllysine-residue (2-methylpropanoyl)transferase] S-(3-methylbutanoyl)dihydrolipoyllysine + Thiamin diphosphate (R07602, EC 1.2.4.4). Catalysed by 2-oxoisovalerate dehydrogenase E1 component: CTO_0369.
* Enzyme N6-(dihydrolipoyl)lysine => Enzyme N6-(lipoyl)lysine. Enzyme N6-(dihydrolipoyl)lysine + NAD+ <=> Enzyme N6-(lipoyl)lysine + NADH + H+ (R07618, EC 1.8.1.4). Catalysed by dihydrolipoyl dehydrogenase: CTO_0607.
* 3-Methyl-2-oxobutanoic acid + Thiamin diphosphate => 2-Methyl-1-hydroxypropyl-ThPP. 3-Methyl-2-oxobutanoic acid + Thiamin diphosphate <=> 2-Methyl-1-hydroxypropyl-ThPP + CO2 (R07599, EC 1.2.4.4). Catalysed by 2-oxoisovalerate dehydrogenase E1 component: CTO_0369.
* 2-Methyl-1-hydroxypropyl-ThPP + Enzyme N6-(lipoyl)lysine <=> [Dihydrolipoyllysine-residue (2-methylpropanoyl)transferase] S-(2-methylpropanoyl)dihydrolipoyllysine + Thiamin diphosphate (R07600, EC 1.2.4.4). Catalysed by 2-oxoisovalerate dehydrogenase E1 component: CTO_0369.
* (S)-3-Methyl-2-oxopentanoic acid + Thiamin diphosphate => 2-Methyl-1-hydroxybutyl-ThPP. (S)-3-Methyl-2-oxopentanoic acid + Thiamin diphosphate <=> 2-Methyl-1-hydroxybutyl-ThPP + CO2 (R07603, EC 1.2.4.4). Catalysed by 2-oxoisovalerate dehydrogenase E1 component: CTO_0369.
* Enzyme N6-(lipoyl)lysine + 2-Methyl-1-hydroxybutyl-ThPP => [Dihydrolipoyllysine-residue (2-methylpropanoyl)transferase] S-(2-methylbutanoyl)dihydrolipoyllysine + Thiamin diphosphate. 2-Methyl-1-hydroxybutyl-ThPP + Enzyme N6-(lipoyl)lysine <=> [Dihydrolipoyllysine-residue (2-methylpropanoyl)transferase] S-(2-methylbutanoyl)dihydrolipoyllysine + Thiamin diphosphate (R07604, EC 1.2.4.4). Catalysed by 2-oxoisovalerate dehydrogenase E1 component: CTO_0369.
